Dnm3
Organism: Rattus norvegicus (translated from human by orthology)
Identifier: Q08877
Protein name: Dynamin-3

Regulation collected from pathway and interaction resources:
- A0A0G2JSI8 regulates transcription of Dnm3 [HTRIdb; PMID 20610535]
- E2f4 regulates transcription of Dnm3 [HTRIdb; PMID 17531812]
- Foxp3 regulates transcription of Dnm3 [HTRIdb; PMID 20554955]
- Twist1 induces transcription of Dnm3 [TRRUST, DoRothEA confidence D; PMID 18033314]
- Binding partners, no direction known: Abl1 [DOMINO, SPIKE; PMID 17474147]; Dnm3 [DIP, HINT, IntAct; PMID 26302298]; Fyn [DOMINO, SPIKE; PMID 17474147]